MapMan bin: RNA biosynthesis > RNA polymerase II-dependent transcription > transcription initiation > TATA box-binding protein (TBP) regulation > NC2 regulator heterodimer > component alpha
Species: Carpinus fangiana
Database: MapMan bin assignment (PLAZA 5.0)
Identifier: 15.3.3.6.1.1
Parent bin: RNA biosynthesis > RNA polymerase II-dependent transcription > transcription initiation > TATA box-binding protein (TBP) regulation > NC2 regulator heterodimer

Genes assigned to this bin (2):
- Cfa021683
- Cfa010969
